Organism: Saccharomonospora glauca K62. Proteins placed by automatic annotation (unreviewed entries).

Other members. Genes: pafA (SacglDRAFT_02459, I1D328)

Pathway: protein pupylation (protein modification) in Saccharomonospora glauca K62.
